GMP biosynthesis in Mycobacterium pseudokansasii

Class: Purine metabolism. Proteins placed by automatic annotation (unreviewed entries).

Sub-pathway: GMP from XMP (L-Gln route)
Step 1 of 1: GMP synthase (glutamine-hydrolyzing) (EC 6.3.5.2). Genes: guaA (LAUMK142_01125, A0A498QLP7)
  XMP + L-glutamine + ATP + H2O = GMP + L-glutamate + AMP + diphosphate + 2 H(+) [RHEA:11680]
